One subsystem of Gut microbiome atlas model msp_1886, a genome-scale metabolic model of Atopobiaceae sp1 (metagenomic species pangenome msp_1886): 19 reactions.
The model file names no subsystems; reactions are grouped by the subsystem or pathway that their identifiers have in BiGG, VMH, KEGG or MetaCyc, so a group may be only a fragment of its pathway.

- Acetyl-CoA + L-Serine -> CoA + O-Acetyl-L-serine in the cytosol. serine O-acetyltransferase (EC 2.3.1.30), no gene assigned.
- L-Serine <-> H2O + Dehydroalanine in the cytosol. L-Serine hydro-lyase (deaminating) (EC 4.3.1.17), no gene assigned.
- H2O + L-Cysteine -> NH3 + Pyruvate + H2S in the cytosol. L-Cysteine L-homocysteine-lyase (deaminating) (EC 4.1.99.1, 4.4.1.1, 4.4.1.8), no gene assigned.
- H2O + L-Cystine <-> NH3 + Pyruvate + Thiocysteine in the cytosol. L-Cystine Lysteine-lyase (deaminating) (EC 4.4.1.1, 4.4.1.8), no gene assigned.
- H2S + O-Acetyl-L-homoserine -> Acetate + H+ + Homocysteine in the cytosol. O-Acetyl-L-homoserine acetate-lyase (adding methanethiol) (EC 2.5.1.49, 4.2.99.8, 4.2.99.10), no gene assigned.
- L-Cysteine + O-Acetyl-L-homoserine <-> Acetate + Cystathionine in the cytosol. O-Acetyl-L-homoserine succinate-lyase (adding cysteine) (EC 2.5.1.49, 4.2.99.9), no gene assigned.
- Adenosine + Homocysteine -> H2O + S-Adenosyl-homocysteine in the cytosol. S-Adenosyl-L-homocysteine hydrolase (EC 3.3.1.1), no gene assigned.
- H2O + S-Adenosyl-homocysteine <-> Adenine + S-Ribosylhomocysteine in the cytosol. S-Adenosyl-L-homocysteine homocysteinylribohydrolase (EC 3.2.2.9), no gene assigned.
- H2O + 5-Methylthioadenosine <-> Adenine + 5-Methylthio-D-ribose in the cytosol. Methylthioadenosine methylthioribohydrolase (EC 3.2.2.16, 3.2.2.9), no gene assigned.
- 5-Methyltetrahydrofolate + Homocysteine -> L-Methionine + Tetrahydrofolate in the cytosol. 5-Methyltetrahydrofolate:L-homocysteine S-methyltransferase (EC 2.1.1.13, 2.1.1.14), no gene assigned.
- H2O + ATP + L-Methionine <-> Phosphate + PPi + S-Adenosyl-L-methionine in the cytosol. ATP:L-methione S-adenosyltransferase (EC 2.5.1.6), no gene assigned.
- H2O + L-Methionine <-> NH3 + 2-Oxobutyrate + MTTL in the cytosol. L-Methionine methanethiol-lyase (deaminating) (EC 4.4.1.11), no gene assigned.
- 5-Methyltetrahydropteroyltri-L-glutamate + Homocysteine -> L-Methionine + Tetrahydropteroyltri-L-glutamate in the cytosol. 5-Methyltetrahydropteroyltri-L-glutamate:L-homocysteine (EC 2.1.1.14), no gene assigned.
- H2S + O-Succinyl-L-homoserine -> Succinate + H+ + Homocysteine in the cytosol. O-Succinyl-L-homoserine succinate-lyase (adding cysteine) (EC 2.5.1.48, 4.2.99.9, 2.5.1.-), no gene assigned.
- O2 + L-Cysteine -> H+ + 3-Sulfinoalanine in the cytosol. L-Cysteine:oxygen oxidoreductase (EC 1.13.11.20), no gene assigned.
- H2O + O-Succinyl-L-homoserine -> NH3 + Succinate + H+ + 2-Oxobutyrate in the cytosol. O-Succinyl-L-homoserine succinate-lyase (adding cysteine) (EC 2.5.1.48, 4.2.99.9), no gene assigned.
- NADH + H+ + Mercaptopyruvate -> NAD + 3-Mercaptolactate in the cytosol. 3-Mercaptolactate:NAD+ oxidoreductase (EC 1.1.1.27), no gene assigned.
- H2S2O3 + O-Acetyl-L-homoserine + trdrd -> Acetate + Sulfite + Homocysteine + trdox in the cytosol. O-Acetyl-L-homoserine acetate-lyase (adding methanethiol) (EC 2.5.1.49), no gene assigned.
- H2O + L-Cysteate -> NH3 + Pyruvate + Sulfite in the cytosol. L-cysteate bisulfite-lyase (deaminating) (EC 4.4.1.25), no gene assigned.

Subsystem: Cysteine and methionine metabolism